Cell cycle organisation > cell cycle control > cyclin-dependent regulation
Cardamine hirsuta, MapMan bin assignment (PLAZA 5.0)

Identifier: 13.1.1
Parent bin: Cell cycle organisation > cell cycle control
Child terms with annotated genes: Cell cycle organisation > cell cycle control > cyclin-dependent regulation > cyclin activities (47); Cell cycle organisation > cell cycle control > cyclin-dependent regulation > cyclin-dependent protein kinase complex (17); Cell cycle organisation > cell cycle control > cyclin-dependent regulation > cyclin-dependent protein kinase inhibitor activities (21)

Cell cycle organisation > cell cycle control > cyclin-dependent regulation > cyclin activities (47):
- CARHR015280
- CARHR016120
- CARHR016800
- CARHR021060
- CARHR035790
- CARHR036750
- CARHR036790
- CARHR063330
- CARHR069870
- CARHR070870
- CARHR074140
- CARHR079670
- CARHR086070
- CARHR097830
- CARHR107810
- CARHR113690
- CARHR118360
- CARHR134170
- CARHR139960
- CARHR140330
- CARHR144480
- CARHR159140
- CARHR170950
- CARHR173430
- CARHR177350
- CARHR180910
- CARHR183320
- CARHR183330
- CARHR186150
- CARHR188120
- CARHR201970
- CARHR202850
- CARHR205700
- CARHR206860
- CARHR211250
- CARHR226360
- CARHR226390
- CARHR242200
- CARHR242690
- CARHR243960
- CARHR245890
- CARHR246010
- CARHR251720
- CARHR275450
- CARHR279400
- CARHR280370
- CARHR293000

Cell cycle organisation > cell cycle control > cyclin-dependent regulation > cyclin-dependent protein kinase complex (17):
CARHR018630, CARHR021400, CARHR058850, CARHR060160, CARHR066760, CARHR070090, CARHR120670, CARHR120680, CARHR133290, CARHR157260, CARHR157500, CARHR164080, CARHR203030, CARHR236710, CARHR277200, CARHR277490, CARHR293810

Cell cycle organisation > cell cycle control > cyclin-dependent regulation > cyclin-dependent protein kinase inhibitor activities (21):
- CARHR007810
- CARHR008010
- CARHR010870
- CARHR039660
- CARHR041430
- CARHR051790
- CARHR063800
- CARHR085040
- CARHR094550
- CARHR096780
- CARHR101160
- CARHR121260
- CARHR122020
- CARHR126600
- CARHR149050
- CARHR160140
- CARHR182920
- CARHR210990
- CARHR211160
- CARHR261560
- CARHR293050
